Organism: Paraplanobispora takensis. Proteins placed by automatic annotation (unreviewed entries).

Sub-pathway: AMP from ADP
Step 1 of 1: adenylate kinase (EC 2.7.4.3). Genes: adk_1 (Pta02_03680, A0A8J3WPN9), adk_2 (Pta02_51530, A0A8J3WVJ5)
  AMP + ATP = 2 ADP [RHEA:12973]

Sub-pathway: AMP from adenine
Step 1 of 1: adenine phosphoribosyltransferase (EC 2.4.2.7). Genes: apt (Pta02_65520, A0A8J3T1D5)
  AMP + diphosphate = 5-phospho-alpha-D-ribose 1-diphosphate + adenine [RHEA:16609]

Pathway: AMP biosynthesis via salvage pathway (purine metabolism) in Paraplanobispora takensis.
